A KEGG organism pathway
Organism: Tistrella mobilis (Prokaryotes > Bacteria > Alphaproteobacteria > Tistrella)
Projected from a reference pathway through KEGG orthologs, so not all of it need apply to this organism.

Reactions
- L-Methionine => S-Adenosyl-L-methionine. Orthophosphate + Diphosphate + S-Adenosyl-L-methionine <=> ATP + L-Methionine + H2O (R00177, EC 2.5.1.6). Catalysed by S-adenosylmethionine synthetase: metK (TMO_3537).
- cis-beta-D-Glucosyl-2-hydroxycinnamate => cis-2-Hydroxycinnamate. cis-beta-D-Glucosyl-2-hydroxycinnamate + H2O <=> cis-2-Hydroxycinnamate + D-Glucose (R04998, EC 3.2.1.21). Catalysed by beta-glucosidase: gluA (TMO_a0377).
- 3-Dehydroshikimate => 3,5-Dehydroshikimate. 3-Dehydroshikimate + NADP+ <=> 3,5-Dehydroshikimate + NADPH + H+ (R12885, EC 1.1.1.25). Catalysed by shikimate dehydrogenase: aroE (TMO_3402).

This pathway is Biosynthesis of various plant secondary metabolites - Tistrella mobilis.
KEGG pathway tmo00999
Class: Metabolism > Biosynthesis of other secondary metabolites
